Organism: Phaseolus vulgaris
Source: CommonbeanCyc enzyme list, placed on PMN pathways by enzyme name (computationally predicted pathway/genome database)

Reaction steps:
1. S-adenosyl-L-methionine + (E)-caffeoyl-CoA => H+ + feruloyl-CoA + S-adenosyl-L-homocysteine (EC 2.1.1.104)
   enzyme: caffeoyl-CoA O-methyltransferase, encoded by Phvul.002G305200, Phvul.002G017500, Phvul.003G242350, Phvul.005G051900, Phvul.003G242451, Phvul.003G047900, Phvul.004G172600, Phvul.003G242401
2. feruloyl-CoA + 2-oxoglutarate + dioxygen => 6'-hydroxyferuloyl-CoA + succinate + CO2 (EC 1.14.11)
   enzyme: 4-feruloyl 2-hydroxylase, encoded by Phvul.010G036100, Phvul.005G061066, Phvul.005G059100, Phvul.005G061132, Phvul.001G117900, Phvul.006G024166
3. 6'-hydroxyferuloyl-CoA => scopoletin + coenzyme A (spontaneous)

Genes (14): Phvul.002G305200, Phvul.002G017500, Phvul.003G242350, Phvul.005G051900, Phvul.003G242451, Phvul.003G047900, Phvul.004G172600, Phvul.003G242401, Phvul.010G036100, Phvul.005G061066, Phvul.005G059100, Phvul.005G061132, Phvul.001G117900, Phvul.006G024166

The pathway described above is: scopoletin biosynthesis

Identifier: PWY-6792
Pathway class: Coumarins Biosynthesis
Linked pathways: (E)-caffeoyl-CoA -> phenylpropanoid biosynthesis
Evidence in the reference record: experimental
References: PMID 18547395

Summary (from the reference record of this pathway):
Scopoletin (7-hydroxy-6-methoxy coumarin) is a hydroxycoumarin. It is found in a number of plant species including Arabidopsis, cassava, sweet potato, sunflower, cotton and tobacco [PMID 19004461, 18547395]. Scopoletin is thought to be involved in plant defense responses. In tobacco, accumulation of scopoletin was shown to strongly correlate with tobacco mosaic virus-induced localized acquired resistance [PMID 12060240]. Scopoletin was indicated to have many pharmacological effects as well, such as antidepressant [PMID 20599906], anti-arthritic [PMID 21078410], anti-gastro-esophageal inflammatory [PMID 21163341], potential in ameliorate insulin resistance [PMID 20886413], and potential in treatment of hypertriglyceridemia [PMID 17786283]. In addition, it was also shown to have antitermite activity [PMID 20563628]. The biosynthesis pathway leading to scopoletin in plants is still largely unclear. Genetic and biochemical evidence in Arabidopsis supports that, in this plant, scopoletin is derived from feruloyl-CoA, not ferulate [PMID 18547395] as previously thought. A 2-oxoglutarate-dependent dioxygenase is responsible for the ortho-hydroxylation of feruloyl-CoA, an important branch point from lignin biosynthesis. Ortho-hydroxylation of the feruloyl-CoA aromatic ring is followed by trans-cis isomerization of the side chain, and subsequent lactonization to close the ring and yield scopoletin. The mechanism of the E-Z isomerization step in the biosynthesis of coumarins varies between genera or even species, for being either light-dependent photoisomerization or light-independent enzyme catalyzed isomerization [PMID 19004461]. It is not clear what mechanism is involved in the above depicted scopoletin biosynthesis pathway in Arabidopsis.
